# Taurine and hypotaurine metabolism - Tessaracoccus defluvii
KEGG pathway tdf00430
Organism: Tessaracoccus defluvii (Prokaryotes > Bacteria > Actinomycetota > Tessaracoccus)
Derived from the reference map by orthology, which does not show that the pathway is active here.
Class: Metabolism > Metabolism of other amino acids

[Phosphate acetyltransferase-acetate kinase pathway, acetyl-CoA => acetate (module M00579, complete in this genome)]
(1) Acetyl-CoA <=> Acetyl phosphate. Acetyl-CoA + Orthophosphate <=> CoA + Acetyl phosphate (R00230, EC 2.3.1.8). Catalysed by phosphate acetyltransferase: pta (H9L22_13215).
(2) Acetyl phosphate <=> Acetate. ATP + Acetate <=> ADP + Acetyl phosphate (R00315, EC 2.7.2.1). Catalysed by acetate kinase: H9L22_13220.

[Further reactions]
  L-Alanine <=> Pyruvate. L-Alanine + NAD+ + H2O <=> Pyruvate + Ammonia + NADH + H+ (R00396, EC 1.4.1.1). Catalysed by alanine dehydrogenase: ald (H9L22_16280).

[Modules complete in this genome]
  Phosphate acetyltransferase-acetate kinase pathway, acetyl-CoA => acetate (M00579)
